Acyl-CoA synthetase pathway

Organism: Cannabis sativa
Source: Plant Reactome R-CSC-1119623

Inferred computationally, by protein orthology, from the curated rice pathway; names of forms and residue numbers follow that pathway's proteins.

Part of: Fatty acid and lipid metabolism

Steps:

(1) a fatty acid+coenzyme A+ATP->a fatty acyl CoA+diphosphate+AMP
Reaction: a fatty acid + CoA-SH + ATP → FACoA + PPi + AMP
Compartment: cytosol
Catalysed by: Long-chain-fatty-acid--CoA ligase., long-chain fatty acid-CoA ligase activity (EC 6.2.1.3)
Where:
  a fatty acid = fatty acid
  CoA-SH = coenzyme A(4-)
  FACoA = fatty acyl-CoA(4-)
  Long-chain-fatty-acid--CoA ligase. = any of evm.TU.01.3028, LOC115698544

Members (2): LOC115698544, evm.TU.01.3028